EMBL GEMs Lysinimicrobium rhizosphaerae NBRC 109397, a genome-scale metabolic model of Lysinimicrobium rhizosphaerae NBRC 109397: subsystems with one or two reactions
The model file names no subsystems; reactions are grouped by the subsystem or pathway that their identifiers have in BiGG, VMH, KEGG or MetaCyc, so a group may be only a fragment of its pathway.

1. Phosphoacetylglucosamine mutase, EC 5.4.2.3
   N-Acetyl-D-glucosamine 6-phosphate <=> N-Acetyl-D-glucosamine 1-phosphate  (cytosol)
   Genes: WP_062314517.1
Subsystem: Aminosugars metabolism

1. Acetyl-CoA synthase (propionate), EC 6.2.1.17
   ATP + CoA + Propionate (n-C3:0) => AMP + Propanoyl-CoA + Diphosphate  (cytosol)
   Genes: WP_062311379.1
Subsystem: Propanoate metabolism

1. Adenylate kinase (d form)
   DAMP + DATP <=> 2 DADP  (cytosol)
   Genes: WP_062314495.1
2. Sulfate adenylyltransferase, EC 2.7.7.4
   ATP + H+ + Sulfate => Adenosine 5'-phosphosulfate + Diphosphate  (cytosol)
   Genes: WP_062314132.1 and WP_062314134.1
Subsystem: Nucleotides

1. Phosphoribosylaminoimidazole carboxylase, EC 4.1.1.21
   5-amino-1-(5-phospho-D-ribosyl)imidazole + CO2 <=> 5-amino-1-(5-phospho-D-ribosyl)imidazole-4-carboxylate + H+  (cytosol)
   Genes: (WP_062312024.1 and WP_062312025.1) or (WP_062312024.1 and WP_062312033.1)
Subsystem: IMP Biosynthesis

1. Alcohol dehydrogenase  glycerol  NADP, EC 1.1.1.72
   D-Glyceraldehyde + H+ + NADPH => Glycerol + NADP+  (cytosol)
   Genes: WP_062310391.1 or WP_062311411.1 or WP_062311898.1
Subsystem: Glycerolipid metabolism

1. Aldehyde dehydrogenase  formaldehyde  NAD, EC 1.2.1.46
   Formaldehyde + H2O + NAD+ => Formate + 2 H+ + NADH  (cytosol)
   Genes: WP_062311113.1 or WP_062311496.1
2. CYTBD2
   2 H+ [cytosol] + Menaquinol 8 [cytosol] + 0.5 O2 [cytosol] => H2O [cytosol] + Menaquinone 8 [cytosol] + 2 H+ [extracellular space]
   Genes: WP_062314675.1 and WP_062314678.1 and WP_062314680.1 and WP_062314683.1
Subsystem: Redox Metabolism

1. R R  butanediol dehydrogenase, EC 1.1.1.4
   NAD+ + R R 2 3 Butanediol <=> H+ + NADH + R Acetoin  (cytosol)
   Genes: WP_062315009.1
2. HCO3 equilibration reaction, EC 4.2.1.1
   CO2 + H2O <=> H+ + Bicarbonate  (cytosol)
   Genes: WP_062311421.1 (can also be spontaneous)
Subsystem: Butanoate metabolism

1. Cellobiose phosphorylase, EC 2.4.1.20
   Phosphate + Cellobiose <=> D-Glucose 1-phosphate + D-Glucose  (cytosol)
   Genes: WP_062313941.1
Subsystem: Cellulose Metabolism

1. Choline sulfate ABC transporter
   ATP [cytosol] + H2O [cytosol] + Choline sulfate [periplasm] => ADP [cytosol] + H+ [cytosol] + Phosphate [cytosol] + Choline sulfate [cytosol]
Subsystem: Transport, ABC system

1. CHOLINE-SULFATASE-RXN, EC 3.1.6.6
   H2O + Choline sulfate => Choline + H+ + Sulfate  (cytosol)
   Genes: WP_062314557.1
Subsystem: Alternate Carbon and Nitrogen source, Amines and Polyamines Metabolism

1. Menauinol oxidase  72 protons
   4 H+ [cytosol] + 0.5 O2 [cytosol] + Menaquinol 7 [cytosol] => H2O [cytosol] + 4 H+ [extracellular space] + Menaquinone 7 [cytosol]
2. NADH dehydrogenase  Menaquinone 7  no proton
   H+ + NADH + Menaquinone 7 => NAD+ + Menaquinol 7  (cytosol)
   Genes: WP_062314991.1
Subsystem: Membrane bioenergetics

1. Dihydroneopterin aldolase
   Dihydroneopterin => Glycolaldehyde + 2 Amino 4 hydroxy 6 hydroxymethyl 7 8 dihydropteridine  (cytosol)
   Genes: WP_062311181.1
Subsystem: Folate biosynthesis

1. DHORD3, EC 1.3.3.1
   (S)-Dihydroorotate + Menaquinone 6 <=> Orotate + Menaquinol 6  (cytosol)
   Genes: WP_062311560.1
Subsystem: UTP/CTP de novo Synthesis

1. GTP cyclohydrolase II
   GTP + 3 H2O => Formate + 2 H+ + Diphosphate + 2 5 Diamino 6 hydroxy 4 5 phosphoribosylamino pyrimidine  (cytosol)
   Genes: WP_062311931.1 or WP_082227170.1
2. Diaminohydroxyphosphoribosylaminopyrimidine deaminase
   H+ + H2O + 2 5 Diamino 6 hydroxy 4 5 phosphoribosylamino pyrimidine => 5-Amino-6-(5'-phosphoribosylamino)uracil + Ammonium  (cytosol)
   Genes: WP_062311699.1
Subsystem: Riboflavin metabolism

1. Fatty acid  CoA ligase  tetradecanoate
   ATP + CoA + Tetradecanoate (n-C14:0) => AMP + Diphosphate + Tetradecanoyl-CoA (n-C14:0CoA)  (cytosol)
   Genes: WP_062311825.1
Subsystem: Fatty Acid Degradation

1. Fatty acid biosynthesis (n-C20:0)
   3 H+ + Malonyl-[acyl-carrier protein] + 2 NADPH + Octadecanoyl-ACP (n-C18:0ACP) => Acyl carrier protein + CO2 + H2O + 2 NADP+ + Eicosanoyl-ACP (n-C20:0)  (cytosol)
Subsystem: Fatty acid synthesis

1. Glycine-cleavage complex, EC 1.4.4.2
   Glycine + H+ + Lipoylprotein => CO2 + S Aminomethyldihydrolipoylprotein  (cytosol)
   Genes: WP_062313365.1
Subsystem: Glycine, serine and threonine metabolism

1. Glycine cleavage complex, EC 2.1.2.10
   5,6,7,8-Tetrahydrofolate + S Aminomethyldihydrolipoylprotein => 5,10-Methylenetetrahydrofolate + Ammonium + Dihydrolipolprotein  (cytosol)
   Genes: WP_062313347.1
Subsystem: One carbon pool by folate

1. Glucan hydrolysis by beta-1,4- and beta-1,3 glucosidase
   3 H2O + Beta-1,3/1,4-glucan (Barley, n=4, Glc beta1->3,4 Glc) => 4 D-Glucose  (cytosol)
   Genes: WP_062311415.1 or WP_062313914.1
2. Glucan hydrolysis by beta-1,4- and beta-1,3 glucosidase
   5 H2O + Beta-1,3/1,4-glucan (Barley, n=6, Glc beta1->3,4 Glc) => 6 D-Glucose  (cytosol)
   Genes: WP_062311415.1 or WP_062313914.1
Subsystem: Glucan Metabolism

1. Glycolate oxidase, EC 1.1.3.15
   Glycolate + O2 => Glyoxylate + Hydrogen peroxide  (cytosol)
   Genes: WP_062311283.1
2. Serine-glyoxilate aminotransferase, EC 2.6.1.45
   Glyoxylate + L-Serine <=> Glycine + Hydroxypyruvate  (cytosol)
Subsystem: Glyoxylate and dicarboxylate metabolism

1. Glyoxalase I; Ni-dependent, EC 4.4.1.5
   (R)-S-Lactoylglutathione <=> Reduced glutathione + Methylglyoxal  (cytosol)
   Genes: WP_062310487.1
Subsystem: Calvin cycle/Pentose phosphate pathway

1. Glutathione peridoxase, EC 1.11.1.9
   2 Reduced glutathione + Hydrogen peroxide => Oxidized glutathione + 2 H2O  (cytosol)
   Genes: WP_062311748.1
Subsystem: Glutathione metabolism

1. Imidazolonepropionase, EC 3.5.2, 3.5.2.7
   H2O + 4-Imidazolone-5-propanoate => N-Formimidoyl-L-glutamate  (cytosol)
   Genes: WP_062312362.1
Subsystem: Amino acids and related molecules

1. Potassium transport out via proton antiport
   Potassium [cytosol] + H+ [extracellular space] => H+ [cytosol] + Potassium [extracellular space]
   Genes: WP_084830247.1
Subsystem: Channel-type facilitator

1. Laminaribiase
   H2O + Laminaribiose => 2 D-Glucose  (cytosol)
   Genes: WP_062311415.1 or WP_062313914.1
Subsystem: Laminarine Metabolism

1. 2C-methyl-D-erythritol 2,4 cyclodiphosphate dehydratase
   2-C-methyl-D-erythritol 2,4-cyclodiphosphate + H+ + Ferredoxin (reduced form 4:2) => 1-hydroxy-2-methyl-2-(E)-butenyl 4-diphosphate + H2O + Ferredoxin (oxidized form 4:2)  (cytosol)
   Genes: WP_062313014.1
2. Phosphopantothenate-cysteine ligase, EC 6.3.2.5
   D-4'-Phosphopantothenate + CTP + L-Cysteine => N-((R)-4-Phosphopantothenoyl)-L-cysteine + CDP + H+ + Phosphate  (cytosol)
   Genes: WP_062311691.1
Subsystem: Vitamins and Cofactor Biosynthesis

1. Myo Inositol 1 phosphate synthase, EC 5.5.1.4
   D-Glucose 6-phosphate => 1D-myo-Inositol 1-phosphate  (cytosol)
   Genes: WP_062314322.1
Subsystem: Inositol phosphate metabolism

1. Methylmalonate-semialdehyde dehydrogenase (propanol), EC 1.2.1.87
   CoA + NAD+ + Propanal <=> H+ + NADH + Propanoyl-CoA  (cytosol)
   Genes: WP_062310676.1
Subsystem: 1 2 Propanediol Catabolism

1. Methylmalonate-semialdehyde dehydrogenase (malonic semialdehyde), EC 1.2.1.27
   CoA + Malonate semialdehyde + NAD+ => Acetyl-CoA + CO2 + NADH  (cytosol)
   Genes: WP_062310676.1
Subsystem: Inositol Metabolism

1. MOTS
   Maltoheptaose => Maltooligosyltrehalose  (cytosol)
   Genes: WP_062311628.1
2. MOTH
   H2O + Maltooligosyltrehalose => Maltopentaose + Trehalose  (cytosol)
   Genes: WP_084830143.1
Subsystem: Sugar Metabolism

1. NAD:FAD oxidoreductase
   FADH2 + 2 NAD+ + Ferredoxin (reduced form 4:2) <=> FAD + 2 NADH + Ferredoxin (oxidized form 4:2)  (cytosol)
   Genes: WP_062312340.1 and WP_062312342.1
Subsystem: Energy Metabolism

1. Nucleoside diphosphate kinase  ATPIDP, EC 2.7.4.6
   ATP + IDP => ADP + ITP  (cytosol)
   Genes: WP_062309955.1
Subsystem: Purine metabolism

1. Ammomnium proton dissociation
   H+ + Ammonia <=> Ammonium  (cytosol)
   Genes: none (spontaneous)
Subsystem: Other

1. Nucleoside-triphosphatase (ATP), EC 3.6.4.9
   ATP + H2O => ADP + H+ + Phosphate  (cytosol)
   Genes: WP_062311890.1 or WP_062312096.1 or WP_062313956.1
2. ATP maintenance requirement, EC 3.6.1.15, 3.6.1.3, 3.6.1.5
   ATP + H2O => ADP + H+ + Phosphate  (cytosol)
   Genes: none (spontaneous)
Subsystem: Biomass and maintenance functions

1. PAPSSH, EC 3.6.2.2
   H2O + 3'-Phosphoadenylyl sulfate => 2 H+ + Adenosine 3',5'-bisphosphate + Sulfate  (cytosol)
Subsystem: Sulfur metabolism

1. Pyruvate dehydrogenase (lipoamide), EC 1.2.4.1
   H+ + Pyruvate + Lipoamide => CO2 + S-Acetyldihydrolipoamide  (cytosol)
   Genes: WP_062314373.1 and WP_062314375.1
2. Pyruvate dehydrogenase (dihydrolipoamide) reversible, EC 2.3.1.12
   CoA + S-Acetyldihydrolipoamide <=> Acetyl-CoA + Dihydrolipoamide  (cytosol)
Subsystem: Gluconeogenesis

1. Polyphosphate kinase
   ATP + Diphosphate => ADP + Inorganic triphosphate  (cytosol)
   Genes: WP_084830065.1 or WP_084830109.1
2. Polyphosphate kinase
   ATP + Phosphate => ADP + Diphosphate  (cytosol)
   Genes: WP_084830109.1
Subsystem: Respiration

1. 4'-Phosphopantothenate:L-cysteine ligase, EC 6.3.2.5
   D-4'-Phosphopantothenate + ATP + L-Cysteine => N-((R)-4-Phosphopantothenoyl)-L-cysteine + AMP + H+ + Diphosphate  (cytosol)
   Genes: WP_062311691.1
Subsystem: CoA Biosynthesis

1. Raffinose transport via ABC system (import)
   ATP [cytosol] + H2O [cytosol] + Raffinose [extracellular space] => ADP [cytosol] + H+ [cytosol] + Phosphate [cytosol] + Raffinose [cytosol]
   Genes: WP_062312300.1 and WP_062312302.1 and WP_062312305.1
Subsystem: ATP-driven transport

1. Raffinose hydrolyzing enzyme, EC 3.2.1.26
   H2O + Raffinose => D-Fructose + Melibiose  (cytosol)
   Genes: WP_062313930.1
Subsystem: Raffinose Metabolism

1. L-rhamnose transport via proton symport
   H+ [extracellular space] + L-Rhamnose [extracellular space] => H+ [cytosol] + L-Rhamnose [cytosol]
2. D sorbitol dehydrogenase  D fructose producing, EC 1.1.1.15
   NAD+ + D-Sorbitol => D-Fructose + H+ + NADH  (cytosol)
Subsystem: Fructose and mannose metabolism

1. D sorbitol transport in via proton symport
   H+ [extracellular space] + D-Sorbitol [extracellular space] => H+ [cytosol] + D-Sorbitol [cytosol]
   Genes: WP_084830262.1
Subsystem: Secondary transporters

1. SHCHCS
   Isochorismate + Succinic semialdehyde => 2-Succinyl-6-hydroxy-2,4-cyclohexadiene-1-carboxylate + Pyruvate  (cytosol)
   Genes: WP_082101318.1
2. SHCHF2
   Fe2+ + Sirohydrochlorin 2 => 2 H+ + Siroheme  (cytosol)
   Genes: WP_062313551.1
Subsystem: Cofactor Metabolism

1. Succinyl-coA reductase (NADPH), EC 1.2.1.76
   H+ + NADPH + Succinyl-CoA <=> CoA + NADP+ + Succinic semialdehyde  (cytosol)
   Genes: WP_062310664.1
Subsystem: Oxidoreduction of electron transfer metabolites

1. Succinate transport via ABC system
   ATP [cytosol] + H2O [cytosol] + Succinate [extracellular space] => ADP [cytosol] + H+ [cytosol] + Phosphate [cytosol] + Succinate [cytosol]
   Genes: WP_062312937.1
Subsystem: SUCC transport

1. Succinate:fumarate antiporter
   Succinate [cytosol] + Fumarate [extracellular space] <=> Fumarate [cytosol] + Succinate [extracellular space]
   Genes: WP_062312465.1
Subsystem: FUM transport

1. Sucrose transport in via ABC transport
   ATP [cytosol] + H2O [cytosol] + Sucrose [extracellular space] => ADP [cytosol] + H+ [cytosol] + Phosphate [cytosol] + Sucrose [cytosol]
Subsystem: SUC transport

1. Hydrogen peroxide reductase (thioredoxin), EC 1.11.1.16
   Hydrogen peroxide + Reduced thioredoxin => 2 H2O + Oxidized thioredoxin  (cytosol)
   Genes: WP_062310577.1 and WP_062310584.1
Subsystem: Cofactor and Prosthetic Group Metabolism

1. Tryptophan transaminase, EC 2.6.1.27
   2-Oxoglutarate + L-Tryptophan <=> L-Glutamate + Indolepyruvate  (cytosol)
   Genes: WP_062311025.1 or WP_062311039.1 or WP_062311765.1 or WP_062314288.1
Subsystem: Tryptophan metabolism

1. Uricase, EC 1.7.3.3
   2 H2O + O2 + Urate => Allantoin + CO2 + Hydrogen peroxide  (cytosol)
   Genes: WP_062312411.1
Subsystem: Nucleotides and nucleic acids